Bacillus siamensis YB-1631
==========================

Carbohydrate-active enzymes of this genome, by CAZy family (locus or protein name [GenBank protein]).
Taxonomy ID: 659243
Lineage: cellular organisms; Bacteria; Bacillati; Bacillota; Bacilli; Caryophanales; Bacillaceae; Bacillus; Bacillus subtilis group; Bacillus amyloliquefaciens group
Glycoside Hydrolases (GH) in 46 proteins; GlycosylTransferases (GT) in 41 proteins; Polysaccharide Lyases (PL) in 3 proteins; Carbohydrate Esterases (CE) in 9 proteins; Auxiliary Activitys (AA) in 1 proteins; Carbohydrate-Binding Modules (CBM) in 20 proteins

GH1 (3): OM992_06635 (LacG) [UZD75331.1]; OM992_10220 (BglA) [UZD76101.1]; OM992_20320 [UZD74056.1]
GH3 (1): OM992_01065 [UZD74350.1]
GH4 (3): OM992_04435 (GlvA) [UZD74939.1]; OM992_20070 (LicH) [UZD74009.1]; OM992_15385 (MelA) [UZD73166.1]
GH5+CBM3 (1): OM992_09635 [UZD75898.1]
GH11 (1): OM992_19165 (XynA) [UZD73844.1]
GH13 (2): OM992_01545 [UZD74433.1]; OM992_15940 [UZD73243.1]
GH13+CBM26 (1): OM992_01635 [UZD74451.1]
GH16 (1): OM992_20255 [UZD74044.1]
GH23 (3): OM992_09980 [UZD75961.1]; OM992_06330 [UZD75276.1]; OM992_11480 (fragment) [UZD76112.1]
GH30 (2): OM992_09640 [UZD75899.1]; OM992_10215 [UZD76003.1]
GH32 (3): OM992_18200 [UZD73663.1]; OM992_20880 [UZD74149.1]; OM992_19845 [UZD73970.1]
GH43 (1): OM992_14715 [UZD73037.1]
GH43+CBM6 (1): OM992_09645 [UZD75900.1]
GH43+CBM91 (1): OM992_09310 (XynB) [UZD75840.1]
GH46 (1): OM992_16950 (CsN) [UZD73432.1]
GH51 (2): OM992_14565 [UZD73009.1]; OM992_14670 [UZD73028.1]
GH53 (1): OM992_06605 [UZD75326.1]
GH68 (1): OM992_20875 [UZD74148.1]
GH73 (4): OM992_18755 [UZD73768.1]; OM992_14100 [UZD72927.1]; OM992_17000 [UZD73441.1]; OM992_15840 [UZD73226.1]
GH113 (1): OM992_04805 [UZD75009.1]
GH126 (1): OM992_02225 [UZD74558.1]
GH171 (1): OM992_01060 [UZD74349.1]
GHnc (8): OM992_04790 [UZD76056.1]; OM992_04450 [UZD74942.1]; OM992_06900 [UZD75381.1]; OM992_01325 [UZD74392.1]; OM992_16475 [UZD73344.1]; OM992_14115 [UZD72930.1]; OM992_11505 [UZD72455.1]; OM992_17010 [UZD73443.1]
GT1 (3): OM992_06695 [UZD75343.1]; OM992_02945 [UZD74677.1]; OM992_10130 [UZD75988.1]
GT2 (15): OM992_04060 [UZD74872.1]; OM992_02240 [UZD74561.1]; OM992_07150 [UZD75428.1]; OM992_07015 [UZD75404.1]; OM992_04590 [UZD74967.1]; OM992_04095 [UZD74878.1]; OM992_18075 [UZD73639.1]; OM992_19830 [UZD73968.1]; OM992_18060 [UZD73636.1]; OM992_18735 [UZD73764.1]; OM992_18655 [UZD73748.1]; OM992_10340 [UZD72243.1]; OM992_19800 [UZD73962.1]; OM992_18780 [UZD73772.1]; OM992_18050 [UZD73634.1]
GT4 (7): OM992_18080 [UZD73640.1]; OM992_18675 [UZD73752.1]; OM992_18650 [UZD73747.1]; OM992_20820 [UZD74138.1]; OM992_11775 (BshA) [UZD72502.1]; OM992_20805 [UZD74135.1]; OM992_18070 [UZD73638.1]
GT8 (1): OM992_20025 [UZD74001.1]
GT26 (1): OM992_18745 [UZD73766.1]
GT28 (2): OM992_08185 (MurG) [UZD75624.1]; OM992_10475 [UZD72267.1]
GT51 (4): OM992_05720 [UZD75163.1]; OM992_16060 [UZD73266.1]; OM992_19565 [UZD73919.1]; OM992_11705 [UZD72488.1]
GT119 (4): OM992_08180 (SpovE) [UZD75623.1]; OM992_08000 [UZD75588.1]; OM992_19880 [UZD73977.1]; OM992_19115 (FtsW) [UZD73835.1]
GT122 (1): OM992_18065 [UZD73637.1]
GTnc (3): OM992_04055 [UZD74871.1]; OM992_04065 [UZD76048.1]; OM992_19770 [UZD73957.1]
PL1 (2): OM992_04145 [UZD74887.1]; OM992_20305 [UZD74053.1]
PL9 (1): OM992_18500 [UZD73718.1]
CE4 (5): OM992_04360 (PdaA) [UZD74925.1]; OM992_05480 [UZD75118.1]; OM992_08920 [UZD75768.1]; OM992_00945 (PdaB) [UZD74340.1]; OM992_13490 [UZD72817.1]
CE7 (1): OM992_01700 (CaH) [UZD74464.1]
CE9 (1): OM992_18405 (NagA) [UZD73701.1]
CE14 (1): OM992_11780 (Bshb1) [UZD72503.1]
CEnc (1): OM992_13565 [UZD72828.1]
AA10 (1): OM992_09405 [UZD75857.1]
CBM50 (10): OM992_06770 [UZD75358.1]; OM992_03495 [UZD74774.1]; OM992_07605 [UZD76085.1]; OM992_06905 [UZD75382.1]; OM992_06970 [UZD75395.1]; OM992_13960 (SafA) [UZD72900.1]; OM992_14335 [UZD72969.1]; OM992_12050 [UZD72556.1]; OM992_16435 [UZD73336.1]; OM992_14070 [UZD72921.1]
CBM50+CBM50 (2): OM992_10010 [UZD75966.1]; OM992_05375 [UZD75099.1]
CBM50+CBM50+CBM50+CBM50 (1): OM992_10125 [UZD75987.1]
CBM50+CBM50+CBM50+CBM50+CBM50 (1): OM992_05350 [UZD75094.1]
CBM50+CBM50+GH18 (2): OM992_07205 [UZD75439.1]; OM992_00115 [UZD76007.1]